Clusters of the STRING functional association network
Organism: Arachis hypogaea

Mixed, incl. Pathogenesis-related protein Bet v I family, and Mature ribosome assembly: Ahy_B09g098339, Ahy_B04g072136, Ahy_A09g045792, Ahy_A03g011782, Ahy_A01g000346
Glycine betaine transport, and Vesicle fusion: Ahy_B09g097548, Ahy_B04g072108, Ahy_B04g072145, Ahy_A09g043626, Ahy_A05g023864, Ahy_A04g018189
SOUL haem-binding protein, and Protein CbbY-like: Ahy_B06g083288, Ahy_B05g076302, Ahy_B04g069794, Ahy_B03g067685, Ahy_B01g054756, Ahy_A06g028207, Ahy_A05g022287, Ahy_A04g020900, Ahy_A02g006935, Ahy_A02g007840, Ahy_A02g008491, Ahy_A02g009852, Ahy_A01g002101
SOUL haem-binding protein, and Protein of unknown function DUF2358: Ahy_B06g083288, Ahy_B05g076302, Ahy_B01g054756, Ahy_A06g028207, Ahy_A05g022287, Ahy_A02g008491, Ahy_A02g009852, Ahy_A01g002101
N-terminal protein amino acid acetylation, and Acetyltransferase (GNAT) domain: A0A444WMW2, A0A444WPB3, Ahy_B10g100821, Ahy_B10g104041, Ahy_B09g094552, Ahy_B09g094773, Ahy_B08g090289, Ahy_B07g087114, Ahy_B06g084513, Ahy_B05g073796, Ahy_B05g073937, Ahy_B05g075306, Ahy_B05g075599, Ahy_B05g076777, Ahy_B05g078249, Ahy_B05g078708, Ahy_B04g070104, Ahy_B03g066862, Ahy_B03g067585, Ahy_B01g055130, Ahy_B01g055330, Ahy_B01g055370, Ahy_A10g048839, Ahy_A10g050559, Ahy_A09g041485, Ahy_A09g046590, Ahy_A08g038644, Ahy_A08g040438, Ahy_A07g031001, Ahy_A07g033315, Ahy_A07g037382, Ahy_A06g026486, Ahy_A05g021746, Ahy_A05g022696, Ahy_A05g022859, Ahy_A05g022865, Ahy_A05g022864, Ahy_A05g025364, Ahy_A03g015296, Ahy_A03g016109, Ahy_A03g016861, Ahy_A01g001254, Ahy_A01g001232, Ahy_A01g001438, Ahy_A01g001700
N-terminal protein amino acid acetylation, and Acetyltransferase (GNAT) domain: A0A444WPB3, Ahy_B10g100821, Ahy_B09g094773, Ahy_B08g090289, Ahy_B07g087114, Ahy_B06g084513, Ahy_B05g073937, Ahy_B05g075306, Ahy_B05g075599, Ahy_B05g076777, Ahy_B05g078708, Ahy_B04g070104, Ahy_B03g066862, Ahy_B03g067585, Ahy_B01g055330, Ahy_B01g055370, Ahy_A10g050559, Ahy_A09g046590, Ahy_A08g038644, Ahy_A08g040438, Ahy_A07g031001, Ahy_A07g033315, Ahy_A07g037382, Ahy_A06g026486, Ahy_A05g022696, Ahy_A05g022859, Ahy_A05g022865, Ahy_A05g022864, Ahy_A03g015296, Ahy_A03g016109, Ahy_A03g016861, Ahy_A01g001254, Ahy_A01g001232
N-terminal protein amino acid acetylation, and N-alpha-acetyltransferase 60-like: A0A444WPB3, Ahy_B10g100821, Ahy_B09g094773, Ahy_B08g090289, Ahy_B07g087114, Ahy_B06g084513, Ahy_B05g073937, Ahy_B05g075306, Ahy_B05g076777, Ahy_B05g078708, Ahy_B04g070104, Ahy_B03g066862, Ahy_B03g067585, Ahy_B01g055330, Ahy_A10g050559, Ahy_A09g046590, Ahy_A08g038644, Ahy_A08g040438, Ahy_A07g031001, Ahy_A07g033315, Ahy_A07g037382, Ahy_A06g026486, Ahy_A05g022859, Ahy_A05g022865, Ahy_A05g022864, Ahy_A03g016109, Ahy_A01g001254
NatA complex, and N-alpha-acetyltransferase 60-like: A0A444WPB3, Ahy_B10g100821, Ahy_B09g094773, Ahy_B08g090289, Ahy_B05g075306, Ahy_B05g076777, Ahy_B05g078708, Ahy_B04g070104, Ahy_B03g067585, Ahy_A09g046590, Ahy_A08g040438, Ahy_A07g031001, Ahy_A05g022859, Ahy_A05g022865, Ahy_A05g022864, Ahy_A03g016109
N-acetyltransferase Ard1-like, and N-alpha-acetyltransferase 60-like: A0A444WPB3, Ahy_B10g100821, Ahy_B09g094773, Ahy_B08g090289, Ahy_B05g075306, Ahy_B05g076777, Ahy_B04g070104, Ahy_B03g067585, Ahy_A05g022865, Ahy_A05g022864, Ahy_A03g016109
N-acetyltransferase Ard1-like, and N-alpha-acetyltransferase 60-like: A0A444WPB3, Ahy_B10g100821, Ahy_B08g090289, Ahy_B05g076777, Ahy_A05g022864, Ahy_A03g016109
N-acetyltransferase Ard1-like, and Huntingtin-interacting protein K, UBA-like domain: Ahy_B09g094773, Ahy_B05g075306, Ahy_B04g070104, Ahy_B03g067585, Ahy_A05g022865
N-terminal peptidyl-methionine acetylation: Ahy_B07g087114, Ahy_B06g084513, Ahy_B05g073937, Ahy_B03g066862, Ahy_B01g055330, Ahy_A10g050559, Ahy_A08g038644, Ahy_A07g037382, Ahy_A06g026486, Ahy_A01g001254
NatC complex: Ahy_B06g084513, Ahy_B05g073937, Ahy_B01g055330, Ahy_A10g050559, Ahy_A01g001254
Acetyltransferase (GNAT) domain, and Glucosamine 6-phosphate N-acetyltransferase: A0A444WMW2, Ahy_B10g104041, Ahy_B09g094552, Ahy_B05g073796, Ahy_B05g078249, Ahy_B01g055130, Ahy_A10g048839, Ahy_A09g041485, Ahy_A05g021746, Ahy_A05g025364, Ahy_A01g001438, Ahy_A01g001700
Acetyltransferase (GNAT) domain, and Glucosamine 6-phosphate N-acetyltransferase: Ahy_B09g094552, Ahy_B05g073796, Ahy_B05g078249, Ahy_A10g048839, Ahy_A01g001438, Ahy_A01g001700
Mixed, incl. Succinate dehydrogenase complex, and Heme transport: Ahy_B10g101803, Ahy_B10g102999, Ahy_B10g102993, Ahy_B10g102998, Ahy_B10g105017, Ahy_B09g096895, Ahy_B09g100026, Ahy_B08g090220, Ahy_B08g093604, Ahy_B07g087176, Ahy_B07g088048, Ahy_B06g079801, Ahy_B06g080458, Ahy_B06g081277, Ahy_B06g081902, Ahy_B06g083031, Ahy_B06g083549, Ahy_B05g075858, Ahy_B05g075859, Ahy_B05g076127, Ahy_B05g076971, Ahy_B04g069002, Ahy_B04g070516, Ahy_B04g070785, Ahy_B03g067130, Ahy_B02g058738, Ahy_B02g059076, Ahy_B02g059488, Ahy_B01g051803, Ahy_B01g055017, Ahy_A10g050428, Ahy_A09g046209, Ahy_A07g031820, Ahy_A07g032587, Ahy_A07g035256, Ahy_A06g026062, Ahy_A06g027560, Ahy_A06g028347, Ahy_A05g022389, Ahy_A04g021587, Ahy_A03g014208, Ahy_A03g015611, Ahy_A03g015650, Ahy_A01g000098
Mixed, incl. Succinate dehydrogenase complex, and Heme transport: Ahy_B10g101803, Ahy_B10g102999, Ahy_B10g102998, Ahy_B10g105017, Ahy_B09g096895, Ahy_B09g100026, Ahy_B08g090220, Ahy_B08g093604, Ahy_B07g087176, Ahy_B06g081902, Ahy_B06g083031, Ahy_B05g075858, Ahy_B05g075859, Ahy_B05g076127, Ahy_B05g076971, Ahy_B04g069002, Ahy_B04g070516, Ahy_B04g070785, Ahy_B03g067130, Ahy_B02g058738, Ahy_B02g059076, Ahy_B02g059488, Ahy_B01g051803, Ahy_A10g050428, Ahy_A09g046209, Ahy_A07g032587, Ahy_A07g035256, Ahy_A06g026062, Ahy_A05g022389, Ahy_A04g021587, Ahy_A03g015611, Ahy_A03g015650, Ahy_A01g000098
Mixed, incl. Heme transport, and Cytochrome c biogenesis CcmF C-terminal-like mitochondrial protein: Ahy_B10g102999, Ahy_B10g102998, Ahy_B10g105017, Ahy_B09g096895, Ahy_B08g090220, Ahy_B08g093604, Ahy_B05g075858, Ahy_B05g075859, Ahy_B04g070516, Ahy_B02g058738, Ahy_B02g059076, Ahy_B02g059488, Ahy_B01g051803, Ahy_A07g035256, Ahy_A06g026062, Ahy_A03g015611
Heme transport, and Cytochrome c biogenesis CcmF C-terminal-like mitochondrial protein: Ahy_B10g102999, Ahy_B10g102998, Ahy_B10g105017, Ahy_B09g096895, Ahy_B08g090220, Ahy_B08g093604, Ahy_B05g075858, Ahy_B05g075859, Ahy_B04g070516, Ahy_A06g026062, Ahy_A03g015611
Heme transport, and TAT protein transport complex: Ahy_B10g102998, Ahy_B10g105017, Ahy_B09g096895, Ahy_B08g090220, Ahy_B05g075858, Ahy_A03g015611
Fumarate reductase complex: Ahy_B10g101803, Ahy_B07g087176, Ahy_B05g076127, Ahy_B04g069002, Ahy_B04g070785, Ahy_A10g050428, Ahy_A09g046209, Ahy_A07g032587, Ahy_A05g022389, Ahy_A04g021587, Ahy_A01g000098
Fumarate reductase complex: Ahy_B07g087176, Ahy_B05g076127, Ahy_B04g069002, Ahy_A10g050428, Ahy_A05g022389, Ahy_A04g021587
Mixed, incl. Negative regulation of histone H3-K4 methylation, and Anaerobic respiration: Ahy_B10g102993, Ahy_B07g088048, Ahy_B06g080458, Ahy_B06g081277, Ahy_B06g083549, Ahy_B01g055017, Ahy_A07g031820, Ahy_A06g027560, Ahy_A06g028347, Ahy_A03g014208
Anaerobic respiration, and DYW domain: Ahy_B10g102993, Ahy_B06g081277, Ahy_A06g027560, Ahy_A06g028347, Ahy_A03g014208
Mixed, incl. Synthesis of PG, and Protein of unknown function DUF726: A0A444WR87, Ahy_B10g102639, Ahy_B09g097003, Ahy_B09g097630, Ahy_B08g089102, Ahy_B07g088374, Ahy_B06g080077, Ahy_B06g080845, Ahy_B06g081409, Ahy_B05g074691, Ahy_B05g079248, Ahy_B05g079532, Ahy_B04g069237, Ahy_B04g069334, Ahy_B03g061749, Ahy_B03g063912, Ahy_B03g066120, Ahy_B02g057613, Ahy_B02g058182, Ahy_B01g052419, Ahy_B01g052888, Ahy_B01g053631, Ahy_A09g041612, Ahy_A09g044134, Ahy_A08g037595, Ahy_A08g038087, Ahy_A07g031566, Ahy_A07g033808, Ahy_A07g033985, Ahy_A07g034180, Ahy_A07g034593, Ahy_A07g034957, Ahy_A07g037215, Ahy_A06g026566, Ahy_A06g027239, Ahy_A06g027641, Ahy_A05g023311, Ahy_A04g021416, Ahy_A04g021328, Ahy_A03g012404, Ahy_A03g014012, Ahy_A03g014533, Ahy_A03g014778, Ahy_A02g005150, Ahy_A01g002931, Ahy_A01g003872, Ahy_A01g004780
Mixed, incl. Synthesis of PG, and Mitochondrial carrier protein Mtm1-like: Ahy_B09g097003, Ahy_B06g080077, Ahy_B06g080845, Ahy_B06g081409, Ahy_B05g074691, Ahy_B04g069237, Ahy_B04g069334, Ahy_B03g061749, Ahy_B03g063912, Ahy_B03g066120, Ahy_B02g057613, Ahy_B01g052888, Ahy_B01g053631, Ahy_A09g044134, Ahy_A08g038087, Ahy_A07g033985, Ahy_A07g034180, Ahy_A07g034957, Ahy_A06g026566, Ahy_A06g027239, Ahy_A06g027641, Ahy_A05g023311, Ahy_A04g021416, Ahy_A04g021328, Ahy_A03g012404, Ahy_A03g014012, Ahy_A03g014533, Ahy_A03g014778, Ahy_A02g005150, Ahy_A01g002931, Ahy_A01g003872
Mixed, incl. Synthesis of PG, and Mitochondrial carrier protein Mtm1-like: Ahy_B09g097003, Ahy_B06g080845, Ahy_B06g081409, Ahy_B05g074691, Ahy_B04g069237, Ahy_B03g061749, Ahy_B03g063912, Ahy_B03g066120, Ahy_B02g057613, Ahy_B01g053631, Ahy_A09g044134, Ahy_A08g038087, Ahy_A07g033985, Ahy_A07g034180, Ahy_A07g034957, Ahy_A06g027239, Ahy_A06g027641, Ahy_A05g023311, Ahy_A04g021416, Ahy_A03g012404, Ahy_A03g014533, Ahy_A03g014778, Ahy_A01g002931, Ahy_A01g003872
Beta-lactamase superfamily domain, and Neuron projection: Ahy_B08g090095, Ahy_B05g076472, Ahy_B03g068389, Ahy_A05g022220, Ahy_A05g023297, Ahy_A03g016747
Mixed, incl. Mitochondrial carrier protein Mtm1-like, and T-complex 11: Ahy_B09g097003, Ahy_B06g080845, Ahy_B06g081409, Ahy_B04g069237, Ahy_B03g063912, Ahy_B03g066120, Ahy_A09g044134, Ahy_A08g038087, Ahy_A07g033985, Ahy_A07g034957, Ahy_A06g027239, Ahy_A06g027641, Ahy_A04g021416, Ahy_A03g012404, Ahy_A03g014533, Ahy_A03g014778
Inositol hexakisphosphate, and Protein-tyrosine phosphatase: Ahy_B06g080845, Ahy_B03g066120, Ahy_A07g033985, Ahy_A06g027239, Ahy_A06g027641, Ahy_A03g014533
Mitochondrial carrier protein Mtm1-like, and PITH domain-containing protein 1-like: Ahy_B09g097003, Ahy_B06g081409, Ahy_A09g044134, Ahy_A07g034957, Ahy_A03g014778
Synthesis of PG, and Regulation of floral organ abscission: Ahy_B05g074691, Ahy_B03g061749, Ahy_B02g057613, Ahy_B01g053631, Ahy_A01g002931, Ahy_A01g003872
Domain in transcription factors and synapse-associated proteins: Ahy_B06g080077, Ahy_B04g069334, Ahy_A04g021328, Ahy_A03g014012, Ahy_A02g005150
Mixed, incl. Protein of unknown function DUF726, and Tubulin domain: A0A444WR87, Ahy_B10g102639, Ahy_B09g097630, Ahy_B08g089102, Ahy_B07g088374, Ahy_B05g079248, Ahy_B05g079532, Ahy_B02g058182, Ahy_B01g052419, Ahy_A09g041612, Ahy_A08g037595, Ahy_A07g031566, Ahy_A07g033808, Ahy_A07g034593, Ahy_A07g037215, Ahy_A01g004780
Tubulin domain, and Protein of unknown function DUF726: Ahy_B10g102639, Ahy_B09g097630, Ahy_B08g089102, Ahy_B07g088374, Ahy_B05g079248, Ahy_B05g079532, Ahy_B01g052419, Ahy_A07g031566, Ahy_A07g033808, Ahy_A01g004780
Tubulin domain, and Stem cell fate commitment: Ahy_B08g089102, Ahy_B07g088374, Ahy_B05g079532, Ahy_A07g031566, Ahy_A07g033808
Mostly uncharacterized, incl. Thylakoid membrane protein Ssl2009-like, and Growth factor activity: A0A444WRF8, A0A444WUZ7, Ahy_B10g101921, Ahy_B10g104203, Ahy_B10g106380, Ahy_B09g095748, Ahy_B09g096417, Ahy_B09g098155, Ahy_B09g098223, Ahy_B08g089605, Ahy_B08g091100, Ahy_B07g088482, Ahy_B07g088480, Ahy_B06g081054, Ahy_B06g084667, Ahy_B06g085862, Ahy_B05g074964, Ahy_B05g076617, Ahy_B05g078067, Ahy_B05g078535, Ahy_B05g079284, Ahy_B03g064523, Ahy_B03g065888, Ahy_B03g067561, Ahy_B02g059361, Ahy_B02g059747, Ahy_B02g061273, Ahy_B01g056176, Ahy_A10g049727, Ahy_A10g050314, Ahy_A09g043045, Ahy_A09g044615, Ahy_A07g031915, Ahy_A07g034979, Ahy_A07g035112, Ahy_A07g036264, Ahy_A07g036711, Ahy_A06g027691, Ahy_A06g027777, Ahy_A06g029616, Ahy_A05g023624, Ahy_A05g023677, Ahy_A05g024897, Ahy_A05g025082, Ahy_A05g025702, Ahy_A04g019732, Ahy_A03g016089, Ahy_A01g001665, Ahy_A01g003340
Mostly uncharacterized, incl. Growth factor activity, and Thylakoid membrane protein Ssl2009-like: Ahy_B10g101921, Ahy_B10g106380, Ahy_B09g096417, Ahy_B09g098155, Ahy_B09g098223, Ahy_B08g089605, Ahy_B08g091100, Ahy_B06g081054, Ahy_B06g084667, Ahy_B06g085862, Ahy_B05g074964, Ahy_B05g076617, Ahy_B05g078535, Ahy_B05g079284, Ahy_B03g064523, Ahy_B03g065888, Ahy_B02g059747, Ahy_B02g061273, Ahy_B01g056176, Ahy_A10g049727, Ahy_A10g050314, Ahy_A09g043045, Ahy_A09g044615, Ahy_A07g031915, Ahy_A07g034979, Ahy_A07g036264, Ahy_A07g036711, Ahy_A06g027691, Ahy_A06g027777, Ahy_A06g029616, Ahy_A05g023677, Ahy_A05g025082, Ahy_A05g025702, Ahy_A03g016089, Ahy_A01g001665, Ahy_A01g003340
Mostly uncharacterized, incl. Growth factor activity, and Thylakoid membrane protein Ssl2009-like: Ahy_B10g101921, Ahy_B09g096417, Ahy_B09g098223, Ahy_B08g089605, Ahy_B08g091100, Ahy_B06g081054, Ahy_B06g084667, Ahy_B06g085862, Ahy_B05g076617, Ahy_B05g078535, Ahy_B05g079284, Ahy_B02g059747, Ahy_B02g061273, Ahy_B01g056176, Ahy_A10g049727, Ahy_A10g050314, Ahy_A09g043045, Ahy_A07g031915, Ahy_A07g034979, Ahy_A07g036264, Ahy_A07g036711, Ahy_A06g027691, Ahy_A06g027777, Ahy_A05g025082, Ahy_A03g016089, Ahy_A01g001665, Ahy_A01g003340
Mostly uncharacterized, incl. Thylakoid membrane protein Ssl2009-like, and Coiled-coil domain-containing protein 90-like: Ahy_B10g101921, Ahy_B09g098223, Ahy_B08g089605, Ahy_B08g091100, Ahy_B06g081054, Ahy_B06g084667, Ahy_B06g085862, Ahy_B05g076617, Ahy_B05g079284, Ahy_B02g059747, Ahy_B02g061273, Ahy_B01g056176, Ahy_A10g049727, Ahy_A10g050314, Ahy_A09g043045, Ahy_A07g031915, Ahy_A07g034979, Ahy_A07g036264, Ahy_A06g027691, Ahy_A06g027777, Ahy_A03g016089, Ahy_A01g003340
